Organism: Quercus lobata
Source: MapMan bin assignment (PLAZA 5.0)

Genes assigned to this bin (2):
- LOC115951380 (40S ribosomal protein S17-like)
- LOC115988170 (40S ribosomal protein S17-3)

MapMan bin: Protein biosynthesis > ribosome biogenesis > small ribosomal subunit (SSU) > SSU proteome > component RPS17
Identifier: 17.1.3.1.19
Parent bin: Protein biosynthesis > ribosome biogenesis > small ribosomal subunit (SSU) > SSU proteome
